# Polyamine metabolism > polyamine degradation > FAD-dependent polyamine oxidase activities > polyamine oxidase (PAO5)

Organism: Ceratophyllum demersum
Source: MapMan bin assignment (PLAZA 5.0)

Genes assigned to this bin (1):
- CDE02G3235

Identifier: 8.5.2.3
Parent bin: Polyamine metabolism > polyamine degradation > FAD-dependent polyamine oxidase activities
